Pathway: Sulfur relay system - Avibacterium volantium
KEGG pathway avt04122
Organism: Avibacterium volantium (Prokaryotes > Bacteria > other Gammaproteobacteria > Avibacterium)
The steps and any description are KEGG's general ones. This genome's genes are matched to them by orthology.
Class: Genetic Information Processing > Folding, sorting and degradation

Interactions and regulation (reference wiring, genes placed by orthology)
  iscS activates tusA.
  tusA activates tusD.
  tusD activates tusC and tusE.
  tusE activates mnmA by binding.
  moaD binds moeB.
  moaD activates moaE.
  ynjE is linked to iscS (relation type not given).
  iscS activates moeB.
  NCTC3438_00441 [tusB] activates tusC.
  iscS activates thiI.

Genes
  iscS (NCTC3438_00755): Cysteine desulfurase [K04487; EC 2.8.1.7]
  tusA (NCTC3438_00568): Sulfurtransferase TusA [K04085; EC 2.8.1.-]
  NCTC3438_00441: sulfur transfer complex subunit TusB [K07237]
  tusC (NCTC3438_00440): tRNA 2-thiouridine synthesizing protein C [K07236]
  tusD (NCTC3438_00439): Sulfurtransferase TusD [K07235; EC 2.8.1.-]
  tusE (NCTC3438_01473): Sulfurtransferase TusE [K11179; EC 2.8.1.-]
  mnmA (NCTC3438_00252): tRNA-specific 2-thiouridylase mnmA [K00566; EC 2.8.1.13]
  moaE (NCTC3438_01367): Molybdopterin synthase catalytic subunit [K03635; EC 2.8.1.12]
  moaD (NCTC3438_01366): Sulfur carrier protein moaD [K03636]
  ynjE (NCTC3438_01889): Thiosulfate sulfurtransferase YnjE precursor [K21028; EC 2.8.1.11]
  moeB (NCTC3438_01360): Molybdopterin-synthase adenylyltransferase [K21029; EC 2.7.7.80]
  moaC (NCTC3438_01365): Molybdenum cofactor biosynthesis protein C [K03637; EC 4.6.1.17]
  mog (NCTC3438_00897): Molybdopterin adenylyltransferase [K03831; EC 2.7.7.75]
  thiI (NCTC3438_01524): tRNA sulfurtransferase [K03151; EC 2.8.1.4]
